One subsystem of 16bestgem Fragilariopsis cylindrus, a genome-scale metabolic model of Fragilariopsis cylindrus: 3 reactions and 8 genes.

1. 3-phosphatidyl-1'-glycerol-3'-phosphate synthase
   a CDP-diacylglycerol + sn-glycerol 3-phosphate → CMP + a phosphatidylglycerophosphate + H+  (cytosol)
   Genes: (FRACYDRAFT_162916) or (FRACYDRAFT_244906)

2. PGP phosphatase
   a phosphatidylglycerophosphate + H2O → a phosphatidylglycerol + phosphate  (cytosol)
   Genes: (FRACYDRAFT_185515) or (FRACYDRAFT_163615) or (FRACYDRAFT_204913) or (FRACYDRAFT_161852) or (FRACYDRAFT_179072)

3. CARDIOLIPSYN-RXN
   2 a phosphatidylglycerol → a cardiolipin + glycerol  (cytosol)
   Genes: FRACYDRAFT_153122

Subsystem: cardiolipin biosynthesis I